MapMan bin: Protein modification > lipidation > glycophosphatidylinositol (GPI) anchor addition > GPI pre-assembly > phosphodiesterase (PIG-O)
Species: Helianthus annuus
Database: MapMan bin assignment (PLAZA 5.0)
Identifier: 18.3.4.1.8
Parent bin: Protein modification > lipidation > glycophosphatidylinositol (GPI) anchor addition > GPI pre-assembly

Genes assigned to this bin (1):
- HanXRQChr17g0554761
